# Solute transport > primary active transport > V-type ATPase complex > peripheral V1 subcomplex > subunit C

Organism: Allium sativum
Source: MapMan bin assignment (PLAZA 5.0)

Genes assigned to this bin (4):
Asa0G04672, Asa2G06584, Asa2G06704, Asa5G01794

Identifier: 24.1.1.2.3
Parent bin: Solute transport > primary active transport > V-type ATPase complex > peripheral V1 subcomplex
